L-rhamnose degradation in Dickeya parazeae Ech586

Class: Carbohydrate degradation. Proteins placed by automatic annotation (unreviewed entries).

Sub-pathway: glycerone phosphate from L-rhamnose
Step 1 of 3: L-rhamnose isomerase (EC 5.3.1.14). Genes: rhaA (Dd586_0464, D2C2W6)
  L-rhamnopyranose = L-rhamnulose [RHEA:23160]
Step 2 of 3: rhamnulokinase (EC 2.7.1.5). Genes: rhaB (Dd586_0465, D2C2W7)
  L-rhamnulose + ATP = L-rhamnulose 1-phosphate + ADP + H(+) [RHEA:20117]
Step 3 of 3: rhamnulose-1-phosphate aldolase (EC 4.1.2.19). Genes: rhaD (Dd586_0463, D2C2W5)
  L-rhamnulose 1-phosphate = (S)-lactaldehyde + dihydroxyacetone phosphate [RHEA:19689]
